MapMan bin: Multi-process regulation > phosphatidylinositol and inositol phosphate system > degradation > myo-inositol-1-phosphate phosphatase
Species: Miscanthus sinensis
Database: MapMan bin assignment (PLAZA 5.0)
Identifier: 27.5.2.1
Parent bin: Multi-process regulation > phosphatidylinositol and inositol phosphate system > degradation

Genes assigned to this bin (2):
- Misin01G164400
- Misin02G155300
